DNA replication - Crassaminicella profunda
KEGG pathway cprf03030
Organism: Crassaminicella profunda (Prokaryotes > Bacteria > Clostridia > Crassaminicella)
The steps and any description are KEGG's general ones. This genome's genes are matched to them by orthology.
Class: Genetic Information Processing > Replication and repair

A complex network of interacting proteins and enzymes is required for DNA replication. Generally, DNA replication follows a multistep enzymatic pathway. At the DNA replication fork, a DNA helicase (DnaB or MCM complex) precedes the DNA synthetic machinery and unwinds the duplex parental DNA in cooperation with the SSB or RPA. On the leading strand, replication occurs continuously in a 5 to 3 direction, whereas on the lagging strand, DNA replication occurs discontinuously by synthesis and joining of short Okazaki fragments. In prokaryotes, the leading strand replication apparatus consists of a DNA polymerase (pol III core), a sliding clamp (beta), and a clamp loader (gamma delta complex). The DNA primase (DnaG) is needed to form RNA primers. Normally, during replication of the lagging-strand DNA template, an RNA primer is removed either by an RNase H or by the 5 to 3 exonuclease activity of DNA pol I, and the DNA ligase joins the Okazaki fragments. In eukaryotes, three DNA polymerases (alpha, delta, and epsilon) have been identified. DNA primase forms a permanent complex with DNA polymerase alpha. PCNA and RFC function as a clamp and a clamp loader. FEN 1 and RNase H1 remove the RNA from the Okazaki fragments and DNA ligase I joins the DNA.

Genes:
* ligA (K7H06_13645): NAD-dependent DNA ligase LigA [K01972; EC 6.5.1.2]
* dnaB (K7H06_19330): replicative DNA helicase [K02314; EC 5.6.2.3]
* dnaG (K7H06_06500): DNA primase [K02316; EC 2.7.7.101]
* polA (K7H06_06565): DNA polymerase I [K02335; EC 2.7.7.7]
* K7H06_03240: DNA polymerase III subunit alpha [K02337; EC 2.7.7.7]
* dnaN (K7H06_18940): DNA polymerase III subunit beta [K02338; EC 2.7.7.7]
* holA (K7H06_06300): DNA polymerase III subunit delta [K02340; EC 2.7.7.7]
* holB (K7H06_20335): DNA polymerase III subunit delta' [K02341; EC 2.7.7.7]
* K7H06_15860: 3'-5' exonuclease [K02342; EC 2.7.7.7]
* dnaX (K7H06_17775): DNA polymerase III subunit gamma/tau [K02343; EC 2.7.7.7]
* K7H06_19300: single-stranded DNA-binding protein [K03111]
* K7H06_15455: ribonuclease HI [K03469; EC 3.1.26.4]
* K7H06_20855: ribonuclease HI [K03469; EC 3.1.26.4]
* K7H06_06775: ribonuclease HII [K03470; EC 3.1.26.4]
* K7H06_07670: PolC-type DNA polymerase III [K03763; EC 2.7.7.7]
